RNA biosynthesis > transcriptional regulation > transcription factor (SRS)
Capsicum annuum, MapMan bin assignment (PLAZA 5.0)

Identifier: 15.5.45
Parent bin: RNA biosynthesis > transcriptional regulation

Genes assigned to this bin (7):
- CAN.G1.59
- CAN.G170.82
- CAN.G358.17
- CAN.G408.8
- CAN.G785.17
- CAN.G851.21
- CAN.G96.12
